MapMan bin: Solute transport > carrier-mediated transport > APC superfamily > AAAP family > amino acid transporter (ANT)
Species: Cucumis sativus L.
Database: MapMan bin assignment (PLAZA 5.0)
Identifier: 24.2.3.4.4
Parent bin: Solute transport > carrier-mediated transport > APC superfamily > AAAP family

Genes assigned to this bin (3):
- CsaV3_4G013440
- CsaV3_6G010130
- CsaV3_7G001900
